MapMan bin: Cellular respiration > tricarboxylic acid cycle > succinate dehydrogenase complex > components > flavoprotein component SDH1
Species: Solanum lycopersicum
Database: MapMan bin assignment (MapMan store resource 539)
Identifier: 2.3.6.1.1
Parent bin: Cellular respiration > tricarboxylic acid cycle > succinate dehydrogenase complex > components

Genes assigned to this bin (1):
- Solyc02g085350
